Pnliprp1
Organism: Mus musculus (translated from human by orthology)
Evidence: text mining, prediction, high-throughput screens or automatic expansion of pathway diagrams; not curated as such by hand
Identifier: Q5BKQ4
Protein name: Inactive pancreatic lipase-related protein 1

Text-mined or predicted regulation:
Transcription factors without a cited paper, each regulates transcription of Pnliprp1: Foxa1, Tfap2c [PAZAR, DoRothEA confidence D]